Alternate Carbon Metabolism in Faecalicatena contorta 2789STDY5834876
Subsystem of EMBL GEMs Faecalicatena contorta 2789STDY5834876, a genome-scale metabolic model of Faecalicatena contorta 2789STDY5834876. It holds 97 reactions and 133 genes.
The model file names no subsystems; reactions are grouped by the subsystem or pathway that their identifiers have in BiGG, VMH, KEGG or MetaCyc, so a group may be only a fragment of its pathway.

1. Arbutin 6-phosphate glucohydrolase (AB6PGH), EC 3.2.1.86
   Arbutin 6-phosphate + H2O → D-Glucose 6-phosphate + Hydroquinone  (cytosol)
   Genes: WP_050638905.1

2. Phosphoglucomutase (PGMT), EC 5.4.2.5
   D-Glucose 1-phosphate ⇌ D-Glucose 6-phosphate  (cytosol)
   Genes: WP_050641896.1 or WP_050642730.1 or WP_055153228.1 or WP_055154925.1

3. Acetyl-CoA:acetoacetyl-CoA transferase (ACACCT), EC 2.8.3.8
   Acetoacetate + Acetyl-CoA → Acetoacetyl-CoA + Acetate  (cytosol)
   Genes: MWG26_RS21085 and WP_050639380.1

4. Alcohol dehydrogenase (glycerol) (ALCD19), EC 1.1.1.72
   D-Glyceraldehyde + H+ + NADH ⇌ Glycerol + NAD+  (cytosol)
   Genes: WP_050640106.1 or WP_055150541.1

5. Glycerol dehydrogenase (GLYCDx), EC 1.1.1.6
   Glycerol + NAD+ → Dihydroxyacetone + H+ + NADH  (cytosol)
   Genes: WP_050638901.1 or WP_055153997.1

6. Glycerol kinase (GLYK), EC 2.7.1.30
   ATP + Glycerol → ADP + Glycerol 3-phosphate + H+  (cytosol)
   Genes: WP_050641495.1

7. Glycerol-3-phosphate dehydrogenase (NADP) (G3PD2), EC 1.1.1.94
   Glycerol 3-phosphate + NADP+ ⇌ Dihydroxyacetone phosphate + H+ + NADPH  (cytosol)
   Genes: WP_050642804.1

8. L-fuculose 1-phosphate aldolase (FCLPA), EC 4.1.2.17
   L-Fuculose 1-phosphate ⇌ Dihydroxyacetone phosphate + L-Lactaldehyde  (cytosol)
   Genes: MWG26_RS17145 or WP_055153164.1

9. Rhamnulose-1-phosphate aldolase (RMPA), EC 4.1.2.19
   L-Rhamnulose 1-phosphate ⇌ Dihydroxyacetone phosphate + L-Lactaldehyde  (cytosol)

10. Tagatose-bisphosphate aldolase (TGBPA), EC 4.1.2.40
   D-Tagatose 1,6-biphosphate ⇌ Dihydroxyacetone phosphate + Glyceraldehyde 3-phosphate  (cytosol)

11. Lactaldehyde dehydrogenase (LCADi), EC 1.2.1.22
   H2O + L-Lactaldehyde + NAD+ → 2 H+ + L-Lactate + NADH  (cytosol)
   Genes: WP_055151227.1 or WP_055152602.1

12. Lacaldehyde reductase (S-propane-1,2-diol forming) (LCARS), EC 1.1.1.77
   H+ + L-Lactaldehyde + NADH ⇌ (S)-Propane-1,2-diol + NAD+  (cytosol)
   Genes: WP_055150541.1 or WP_055154905.1

13. Propanediol dehydratase (PPDD), EC 4.2.1.28
   (S)-Propane-1,2-diol → H2O + Propanal  (cytosol)
   Genes: MWG26_RS01300 and WP_050639427.1 and WP_050639428.1

14. Aldehyde dehydrogenase (propanal, NADP) (ALDD3y)
   H2O + NADP+ + Propanal → 2 H+ + NADPH + Propionate (n-C3:0)  (cytosol)
   Genes: WP_055151227.1

15. Acetate-CoA ligase (ADP-forming) (ACCOAL), EC 6.2.1.13
   ATP + CoA + Propionate (n-C3:0) → ADP + Phosphate + Propanoyl-CoA  (cytosol)

16. Pyruvate synthase (POR3b)
   2-Oxobutanoate + CoA + Ferredoxin (oxidized form 4:2) ⇌ CO2 + H+ + Propanoyl-CoA + Ferredoxin (reduced form 4:2)  (cytosol)

17. Phosphate acetyltransferase (PTA2), EC 2.3.1.8
   Phosphate + Propanoyl-CoA → CoA + Propanoyl phosphate  (cytosol)
   Genes: WP_050642501.1

18. Propionate kinase (PPAKr), EC 2.7.2.15
   ADP + Propanoyl phosphate ⇌ ATP + Propionate (n-C3:0)  (cytosol)
   Genes: WP_050642500.1

19. Glycerol-3-phosphatase (G3PT), EC 3.1.3.21
   Glycerol 3-phosphate + H2O → Glycerol + Phosphate  (cytosol)
   Genes: WP_050641898.1

20. Alcohol dehydrogenase (butanol) (ALCD4), EC 1.1.1, 1.1.1.-
   NAD+ + Butanol ⇌ Butanal + H+ + NADH  (cytosol)
   Genes: WP_055149900.1 or WP_055150541.1

21. Allose kinase (ALLK), EC 2.7.1.55
   D-Allose + ATP → ADP + D-Allose 6-phosphate + H+  (cytosol)
   Genes: WP_055152429.1

22. Allose 6-phosphate isomerase (ALLPI), EC 5.3.1.6
   D-Allose 6-phosphate ⇌ Allulose 6-phosphate  (cytosol)
   Genes: WP_050641901.1 or WP_055152579.1

23. Allulose 6-phosphate epimerase (ALLULPE), EC 5.1.3, 5.1.3.-
   Allulose 6-phosphate ⇌ D-Fructose 6-phosphate  (cytosol)
   Genes: WP_050638783.1

24. D-fructose 6-phosphate phosphatase (F6PP)
   D-Fructose 6-phosphate + H2O → D-Fructose + Phosphate  (cytosol)
   Genes: WP_050641898.1

25. Hexokinase (D-fructose:ATP) (HEX7), EC 2.7.1.4
   ATP + D-Fructose → ADP + D-Fructose 6-phosphate + H+  (cytosol)
   Genes: WP_050641680.1 or WP_055154611.1

26. Allantoate amidohydrolase (ALLTAMH), EC 3.5.3.9
   Allantoate + 2 H+ + 2 H2O → CO2 + 2 Ammonium + (-)-Ureidoglycolate  (cytosol)
   Genes: WP_050639252.1

27. N-acetyl-D-mannosamine kinase (AMANK), EC 2.7.1.60
   N-Acetyl-D-mannosamine + ATP → N-Acetyl-D-mannosamine 6-phosphate + ADP + H+  (cytosol)
   Genes: hprK or WP_050640461.1

28. N-acetylmannosamine 6-phosphate epimerase (AMANAPEr), EC 5.1.3.9
   N-Acetyl-D-mannosamine 6-phosphate ⇌ N-Acetyl-D-glucosamine 6-phosphate  (cytosol)
   Genes: WP_050640406.1

29. N-acetylglucosamine-6-phosphate deacetylase (AGDC), EC 3.5.1.25
   N-Acetyl-D-glucosamine 6-phosphate + H2O → Acetate + D-Glucosamine 6-phosphate  (cytosol)
   Genes: WP_050641381.1 or WP_055154693.1

30. Glucosamine-6-phosphate deaminase (G6PDA), EC 3.5.99.6
   D-Glucosamine 6-phosphate + H2O → D-Fructose 6-phosphate + Ammonium  (cytosol)
   Genes: WP_055154692.1

31. L-fucose isomerase (ARABDI), EC 5.3.1.3
   D Arabinose ⇌ D-Ribulose  (cytosol)
   Genes: WP_055154466.1 or WP_055154644.1

32. L-arabinose isomerase (ARAI), EC 5.3.1.4
   L-Arabinose ⇌ L-Ribulose  (cytosol)
   Genes: WP_050641954.1

33. L-ribulokinase (L-ribulose) (RBK_L1), EC 2.7.1.16
   ATP + L-Ribulose → ADP + H+ + L-Ribulose 5-phosphate  (cytosol)
   Genes: WP_055153336.1 or WP_055154519.1

34. L-ribulose-phosphate 4-epimerase (RBP4E), EC 5.1.3.4
   L-Ribulose 5-phosphate ⇌ D-Xylulose 5-phosphate  (cytosol)
   Genes: MWG26_RS20455 or WP_050641955.1

35. L-ascorbate 6-phosphate lactonase (ASCBPL), EC 3.1.1.-
   L-ascorbate-6-phosphate + H2O → 3-keto-L-gulonate-6-phosphate + H+  (cytosol)
   Genes: WP_055153781.1

36. 3-keto-L-gulonate 6-phosphate decarboxylase (KG6PDC), EC 4.1.1.85
   3-keto-L-gulonate-6-phosphate + H+ → CO2 + L-Xylulose 5-phosphate  (cytosol)

37. L-xylulose 5-phosphate 3-epimerase (X5PL3E), EC 5.1.3.22
   L-Xylulose 5-phosphate → L-Ribulose 5-phosphate  (cytosol)
   Genes: MWG26_RS20455 or MWG26_RS20345 or WP_050642374.1

38. 6-phospho-beta-glucosidase (BGLA1)
   H2O + 6pgg c → D-Glucose 6-phosphate + D-Glucose  (cytosol)
   Genes: WP_050638905.1

39. Acetyl-CoA:butyrate-CoA transferase (BUTCT), EC 2.8.3.8
   Acetyl-CoA + Butyrate (n-C4:0) → Acetate + Butanoyl-CoA  (cytosol)
   Genes: MWG26_RS21085 and WP_050639380.1

40. 3,5-cyclic-nucleotide phosphodiesterase (CDGUNPD)
   H2O + Cyclic diguanosine monophosphate → H+ + 5-Phosphoguanylyl(3->5)guanosine  (cytosol)
   Genes: WP_055151215.1 or WP_055151819.1 or WP_055152446.1 or WP_055152880.1 or WP_055153324.1 or WP_055154297.1 or WP_070102368.1 or WP_082202941.1

41. Cytidine hydrolase (CYTDH), EC 3.2.2.8
   Cytidine + H2O → Cytosine + D-Ribose  (cytosol)
   Genes: WP_050641790.1

42. Ribokinase (RBK), EC 2.7.1.15
   ATP + D-Ribose → ADP + H+ + Alpha-D-Ribose 5-phosphate  (cytosol)
   Genes: WP_050639543.1 or WP_050641910.1 or WP_055154258.1 or WP_082202774.1 or WP_083487013.1

43. Phosphopentomutase (PPM), EC 5.4.2, 5.4.2.2, 5.4.2.7
   Alpha-D-Ribose 1-phosphate ⇌ Alpha-D-Ribose 5-phosphate  (cytosol)
   Genes: WP_055150628.1 or WP_055153190.1 or WP_055155310.1

44. Ribose 5-phosphate phosphatase (R5PP)
   H2O + Alpha-D-Ribose 5-phosphate → Phosphate + D-Ribose  (cytosol)
   Genes: WP_050641898.1

45. 2-dehydro-3-deoxygluconokinase (DDGLK), EC 2.7.1.45
   2-Dehydro-3-deoxy-D-gluconate + ATP → 2-Dehydro-3-deoxy-D-gluconate 6-phosphate + ADP + H+  (cytosol)
   Genes: WP_055151116.1 or WP_055154977.1

46. Deoxyribokinase (DRBK), EC 2.7.1.15
   ATP + Deoxyribose → 2-Deoxy-D-ribose 5-phosphate + ADP + H+  (cytosol)
   Genes: WP_050639543.1 or WP_083487013.1

47. Deoxyribose-phosphate aldolase (DRPA), EC 4.1.2.4
   2-Deoxy-D-ribose 5-phosphate → Acetaldehyde + Glyceraldehyde 3-phosphate  (cytosol)
   Genes: WP_050639365.1 or WP_082203127.1

48. Aldehyde dehydrogenase (acetaldehyde, NAD) (ALDD2x), EC 1.2.1.5
   Acetaldehyde + H2O + NAD+ → Acetate + 2 H+ + NADH  (cytosol)
   Genes: WP_055151227.1

49. Aldehyde dehydrogenase (acetaldehyde, NADP) (ALDD2y), EC 1.2.1.5
   Acetaldehyde + H2O + NADP+ → Acetate + 2 H+ + NADPH  (cytosol)
   Genes: WP_055151227.1

50. Phosphopentomutase 2 (deoxyribose) (PPM2), EC 5.4.2.7
   2-Deoxy-D-ribose 1-phosphate ⇌ 2-Deoxy-D-ribose 5-phosphate  (cytosol)
   Genes: WP_055153190.1 or WP_055155310.1

51. L-fucose isomerase (FCI), EC 5.3.1.3
   L-Fucose ⇌ L-fuculose  (cytosol)
   Genes: WP_055154644.1

52. L-fuculokinase (FCLK), EC 2.7.1.51
   ATP + L-fuculose → ADP + L-Fuculose 1-phosphate + H+  (cytosol)

53. Beta-fructofuranosidase (FFSD), EC 3.2.1.26
   H2O + Sucrose 6-phosphate → D-Fructose + D-Glucose 6-phosphate  (cytosol)
   Genes: WP_055150022.1 or WP_055154647.1 or WP_070102518.1

54. Fructose-1-phosphate kinase (FRUK), EC 2.7.1.56
   ATP + D-Fructose 1-phosphate → ADP + D-Fructose 1,6-bisphosphate + H+  (cytosol)
   Genes: WP_050641768.1 or WP_055150357.1

55. A-galactosidase (melibiose) (GALS3), EC 3.2.1.22
   H2O + Melibiose → D-Galactose + D-Glucose  (cytosol)
   Genes: WP_050639044.1 or WP_055151068.1 or WP_055152492.1 or WP_055154999.1

56. Galactokinase (GALKr), EC 2.7.1.6
   ATP + D-Galactose ⇌ ADP + Alpha-D-Galactose 1-phosphate + H+  (cytosol)
   Genes: WP_050639962.1

57. Galactitol-1-phosphate dehydrogenase (GLTPD), EC 1.1.1.251, 1.1.1.
   Galactitol 1-phosphate + NAD+ ⇌ H+ + NADH + D-Tagatose 6-phosphate  (cytosol)
   Genes: WP_055153338.1 or WP_055153658.1

58. Phosphofructokinase (PFK_2), EC 2.7.1.56
   ATP + D-Tagatose 6-phosphate → ADP + H+ + D-Tagatose 1,6-biphosphate  (cytosol)
   Genes: pfkA or WP_050638998.1 or WP_050641787.1 or WP_055150025.1 or WP_055153340.1

59. 3-hydroxyadipyl-CoA dehydrogenase (NAD+) (HADPCOADH3), EC 1.1.1.35
   (3S)-3-Hydroxyadipyl-CoA + NAD+ ⇌ H+ + NADH + 3-Oxoadipyl-CoA  (cytosol)

60. Hydroxypyruvate isomerase (HPYRI), EC 5.3.1.22
   Hydroxypyruvate ⇌ 2-Hydroxy-3-oxopropanoate  (cytosol)
   Genes: WP_050640480.1

61. Tartronate semialdehyde reductase (TRSARr), EC 1.1.1.60
   2-Hydroxy-3-oxopropanoate + H+ + NADH ⇌ (R)-Glycerate + NAD+  (cytosol)
   Genes: WP_025656067.1

62. Hydroxypyruvate reductase (NADH) (HPYRRx), EC 1.1.1.81
   H+ + Hydroxypyruvate + NADH → (R)-Glycerate + NAD+  (cytosol)
   Genes: WP_083486991.1

63. Acetyl-CoA:hexanoate-CoA transferase (HXCT), EC 2.8.3.8
   Acetyl-CoA + Hexanoate (n-C6:0) → Acetate + Hexanoyl-CoA (n-C6:0CoA)  (cytosol)
   Genes: MWG26_RS21085 and WP_050639380.1

64. Ketoinositol reductase (INOSR)
   Myo-Inositol + NADP+ ⇌ H+ + NADPH + 2-Inosose  (cytosol)
   Genes: WP_050638915.1 or WP_055152953.1

65. B-galactosidase (LACZ), EC 3.2.1.23
   H2O + Lactose → D-Galactose + D-Glucose  (cytosol)
   Genes: WP_055150616.1 or WP_055150619.1 or WP_055150662.1 or WP_055150838.1 or WP_055153814.1 or WP_055154336.1 or WP_055154972.1

66. B-galactosidase (LACZpp), EC 3.2.1.23
   H2O + Lactose → D-Galactose + D-Glucose  (periplasm)
   Genes: WP_055150616.1

67. Lyxose isomerase (LYXI), EC 5.3.1.-
   L-Lyxose → L-Xylulose  (cytosol)
   Genes: WP_055153313.1

68. L-xylulokinase (XYLK2), EC 2.7.1.53
   ATP + L-Xylulose → ADP + H+ + L-Xylulose 5-phosphate  (cytosol)
   Genes: WP_055153744.1

69. 2-O-alpha-mannosyl-6-phosphate-D-glycerate hydrolase (MANPGH), EC 3.2.1.170
   H2O + 2(alpha-D-Mannosyl-6-phosphate)-D-glycerate → (R)-Glycerate + D-Mannose 6-phosphate  (cytosol)
   Genes: WP_055152494.1

70. Mannose 6-phosphate phosphatase (MN6PP)
   H2O + D-Mannose 6-phosphate → D-Mannose + Phosphate  (cytosol)
   Genes: WP_050641898.1

71. Hexokinase (D-mannose:ATP) (HEX4), EC 2.7.1.7
   ATP + D-Mannose → ADP + H+ + D-Mannose 6-phosphate  (cytosol)

72. Phosphomannomutase (PMANM), EC 5.4.2.8
   D-Mannose 1-phosphate ⇌ D-Mannose 6-phosphate  (cytosol)
   Genes: WP_055152268.1

73. Methylmalonyl-CoA decarboxylase (MMCD), EC 4.1.1.9
   H+ + (S)-Methylmalonyl-CoA → CO2 + Propanoyl-CoA  (cytosol)

74. 2-Oxobutanoate formate lyase (OBTFL), EC 2.3.1.54
   2-Oxobutanoate + CoA → Formate + Propanoyl-CoA  (cytosol)
   Genes: WP_055154960.1 or (MWG26_RS17940 and WP_055150931.1) or (WP_050640129.1 and WP_050640906.1) or (WP_055150550.1 and WP_055153623.1) or (WP_055154342.1 and WP_055154959.1) or (WP_055154959.1 and WP_055154960.1)

75. Phenylacetate-CoA ligase (PACCOAL), EC 6.2.1.30
   ATP + CoA + Phenylacetic acid → AMP + Phenylacetyl-CoA + Diphosphate  (cytosol)
   Genes: WP_050639980.1 or WP_050639984.1 or WP_055153090.1

76. Phosphoglycolate phosphatase (PGLYCP), EC 3.1.3.18
   2-Phosphoglycolate + H2O → Glycolate + Phosphate  (cytosol)
   Genes: WP_050642662.1 or WP_050642730.1 or WP_050642807.1 or WP_083487128.1

77. L-rhamnose isomerase (RMI), EC 5.3.1.14
   L-Rhamnose ⇌ L-Rhamnulose  (cytosol)
   Genes: WP_055150007.1 or WP_055153313.1

78. Rhamnulokinase (RMK), EC 2.7.1.5
   ATP + L-Rhamnulose → ADP + H+ + L-Rhamnulose 1-phosphate  (cytosol)
   Genes: WP_055153311.1 or WP_083487149.1

79. Sucrose hydrolyzing enzyme (SUCR), EC 3.2.1.48
   H2O + Sucrose → D-Fructose + D-Glucose  (cytosol)
   Genes: WP_055149836.1 or WP_055150022.1 or WP_055154647.1 or WP_070102518.1

80. Trehalose-6-phosphate hydrolase (TRE6PH), EC 3.2.1.93
   H2O + Alpha,alpha'-Trehalose 6-phosphate → D-Glucose 6-phosphate + D-Glucose  (cytosol)
   Genes: WP_050641427.1 or WP_055150418.1

81. Alpha,alpha-trehalase (periplasm) (TREHpp), EC 3.2.1.28
   H2O + Trehalose → 2 D-Glucose  (periplasm)

82. UDPglucose 4-epimerase (UDPG4E), EC 5.1.3.2
   UDPglucose ⇌ UDPgalactose  (cytosol)
   Genes: WP_050639961.1 or WP_050642433.1 or WP_050642649.1 or WP_083487002.1

83. Uridine hydrolase (URIH), EC 3.2.2.3
   H2O + Uridine → D-Ribose + Uracil  (cytosol)
   Genes: WP_050641790.1

84. Xylose isomerase (XYLI1), EC 5.3.1.5
   D-Xylose ⇌ D-Xylulose  (cytosol)

85. Xylulokinase (XYLK), EC 2.7.1.17
   ATP + D-Xylulose → ADP + H+ + D-Xylulose 5-phosphate  (cytosol)
   Genes: WP_050640683.1 or WP_055153809.1 or WP_070102375.1

86. Amylomaltase (maltotriose) (AMALT1), EC 2.4.1.25
   Maltose + Maltotriose → D-Glucose + Maltotetraose  (cytosol)
   Genes: WP_050639556.1

87. Amylomaltase (maltotetraose) (AMALT2), EC 2.4.1.25
   Maltose + Maltotetraose → D-Glucose + Maltopentaose  (cytosol)
   Genes: WP_050639556.1

88. Amylomaltase (maltopentaose) (AMALT3), EC 2.4.1.25
   Maltose + Maltopentaose → D-Glucose + Maltohexaose  (cytosol)
   Genes: WP_050639556.1

89. Amylomaltase (maltohexaose) (AMALT4), EC 2.4.1.25
   Maltose + Maltohexaose → D-Glucose + Maltoheptaose  (cytosol)
   Genes: WP_050639556.1

90. Maltodextrin glucosidase (maltoheptaose) (MLTG5), EC 3.2.1.20
   H2O + Maltoheptaose → D-Glucose + Maltohexaose  (cytosol)
   Genes: WP_050639044.1 or WP_055149836.1 or WP_055152492.1 or WP_055154698.1

91. Maltodextrin glucosidase (maltohexaose) (MLTG4), EC 3.2.1.20
   H2O + Maltohexaose → D-Glucose + Maltopentaose  (cytosol)
   Genes: WP_050639044.1 or WP_055149836.1 or WP_055152492.1 or WP_055154698.1

92. Maltodextrin glucosidase (maltopentaose) (MLTG3), EC 3.2.1.74
   H2O + Maltopentaose → D-Glucose + Maltotetraose  (cytosol)
   Genes: WP_050639044.1 or WP_055149836.1 or WP_055152492.1 or WP_055154698.1

93. Maltodextrin glucosidase (maltotetraose) (MLTG2)
   H2O + Maltotetraose → D-Glucose + Maltotriose  (cytosol)
   Genes: WP_050639044.1 or WP_055149836.1 or WP_055152492.1 or WP_055154698.1

94. Maltodextrin glucosidase (maltotriose) (MLTG1), EC 3.2.1.20
   H2O + Maltotriose → D-Glucose + Maltose  (cytosol)
   Genes: WP_050639044.1 or WP_055149836.1 or WP_055152492.1 or WP_055154698.1

95. Maltodextrin phosphorylase (maltopentaose) (MLTP1), EC 2.4.1.1
   Maltopentaose + Phosphate ⇌ D-Glucose 1-phosphate + Maltotetraose  (cytosol)
   Genes: WP_050639553.1

96. Maltodextrin phosphorylase (maltohexaose) (MLTP2), EC 2.4.1.1
   Maltohexaose + Phosphate ⇌ D-Glucose 1-phosphate + Maltopentaose  (cytosol)
   Genes: WP_050639553.1

97. Maltodextrin phosphorylase (maltoheptaose) (MLTP3), EC 2.4.1.1
   Maltoheptaose + Phosphate ⇌ D-Glucose 1-phosphate + Maltohexaose  (cytosol)
   Genes: WP_050639553.1

Genes: WP_050638905.1, MWG26_RS21085, WP_050639380.1, WP_050641381.1, WP_055154693.1, WP_050640106.1, WP_055150541.1, WP_055149900.1, WP_055151227.1, WP_055152429.1, WP_050641901.1, WP_055152579.1, WP_050639252.1, WP_050638783.1, WP_050639556.1, WP_050640406.1, hprK, WP_050640461.1, WP_055154466.1, WP_055154644.1, WP_050641954.1, WP_055153781.1, WP_055151215.1, WP_055151819.1, WP_055152446.1, WP_055152880.1, WP_055153324.1, WP_055154297.1, WP_070102368.1, WP_082202941.1, WP_050641790.1, WP_055151116.1, WP_055154977.1, WP_050639543.1, WP_083487013.1, WP_050639365.1, WP_082203127.1, WP_050641898.1, MWG26_RS17145, WP_055153164.1, WP_055150022.1, WP_055154647.1, WP_070102518.1, WP_050641768.1, WP_055150357.1, WP_050642804.1, WP_055154692.1, WP_050639962.1, WP_050639044.1, WP_055151068.1, WP_055152492.1, WP_055154999.1, WP_055153338.1, WP_055153658.1, WP_050638901.1, WP_055153997.1, WP_050641495.1, WP_050641680.1, WP_055154611.1, WP_050640480.1, WP_083486991.1, WP_050638915.1, WP_055152953.1, WP_055150616.1, WP_055150619.1, WP_055150662.1, WP_055150838.1, WP_055153814.1, WP_055154336.1, WP_055154972.1, WP_055152602.1, WP_055154905.1, WP_055153313.1, WP_055152494.1, WP_055149836.1, WP_055154698.1, WP_050639553.1, WP_055154960.1, MWG26_RS17940, WP_055150931.1, WP_050640129.1, WP_050640906.1, WP_055150550.1, WP_055153623.1, WP_055154342.1, WP_055154959.1, WP_050639980.1, WP_050639984.1, WP_055153090.1, pfkA, WP_050638998.1, WP_050641787.1, WP_055150025.1, WP_055153340.1, WP_050642662.1, WP_050642730.1, WP_050642807.1, WP_083487128.1, WP_050641896.1, WP_055153228.1, WP_055154925.1, WP_055152268.1, WP_050642500.1, MWG26_RS01300, WP_050639427.1, WP_050639428.1, WP_055150628.1, WP_055153190.1, WP_055155310.1, WP_050642501.1, WP_050641910.1, WP_055154258.1, WP_082202774.1, WP_055153336.1, WP_055154519.1, MWG26_RS20455, WP_050641955.1, WP_055150007.1, WP_055153311.1, WP_083487149.1, WP_050641427.1, WP_055150418.1, WP_025656067.1, WP_050639961.1, WP_050642433.1, WP_050642649.1, WP_083487002.1, MWG26_RS20345, WP_050642374.1, WP_050640683.1, WP_055153809.1, WP_070102375.1, WP_055153744.1